Gut microbiome atlas model msp_1282, a genome-scale metabolic model of unclassified Oscillibacter (metagenomic species pangenome msp_1282): subsystems with one or two reactions
The model file names no subsystems; reactions are grouped by the subsystem or pathway that their identifiers have in BiGG, VMH, KEGG or MetaCyc, so a group may be only a fragment of its pathway.

(aminomethyl)phosphonate degradation
- H2O + PPi -> 2 Phosphate + 2 H+ in the cytosol. Pyrophosphate phosphohydrolase (EC 3.6.1.1), no gene assigned.

pyruvate fermentation to acetate and lactate I
- NAD + CoA + Pyruvate -> NADH + CO2 + Acetyl-CoA in the cytosol. pyruvate:NAD+ 2-oxidoreductase (CoA-acetylating) (EC 1.2.4.1, 1.8.1.4, 2.3.1.12, 1.2.1.51), no gene assigned.

Pentose and glucuronate interconversions
- H2O + NADP + 2,5-Dioxopentanoate -> NADPH + 2-Oxoglutarate + 2 H+ in the cytosol. 2,5-dioxopentanoate:NADP+ 5-oxidoreductase (EC 1.2.1.26), no gene assigned.

superoxide radicals degradation
- 2 O2- -> O2 + H2O2 in the cytosol. Superoxide:superoxide oxidoreductase (EC 1.15.1.1), no gene assigned.

Carbon fixation pathways in prokaryotes
- Acetyl-CoA + Oxaloacetate -> (3S)-Citryl-CoA in the cytosol. (3S)-Citryl-CoA oxaloacetate-lyase (EC 4.1.3.34), no gene assigned.

D-Alanine metabolism
- L-Alanine <-> D-Alanine in the cytosol. L-Alanine racemase (EC 5.1.1.1), no gene assigned.

S-methyl-5-thio-alpha-D-ribose 1-phosphate degradation II
- MTTL + O-Acetyl-L-homoserine -> Acetate + L-Methionine + H+ in the cytosol. O-Acetyl-L-homoserine acetate-lyase (adding methanethiol) (EC 2.5.1.49, 4.2.99.10), no gene assigned.

Ubiquinone and other terpenoid-quinone biosynthesis
- 2-Oxoglutarate + L-Tyrosine <-> L-Glutamate + p-hydroxyphenylpyruvate in the cytosol. L-Tyrosine:2-oxoglutarate aminotransferase (EC 2.6.1.1, 2.6.1.1, 2.6.1.9, 2.6.1.5, 2.6.1.57, 2.6.1.9), no gene assigned.
- 2-Oxoglutarate + H+ + Isochorismate -> CO2 + 2-Succinyl-5-enolpyruvyl-6-hydroxy-3-cyclohexene-1-carboxylate in the cytosol. 2-succinyl-5-enolpyruvyl-6-hydroxy-3-cyclohexene-1-carboxylate (EC 2.2.1.9), no gene assigned.

beta-Alanine metabolism
- H2O + NAD + 3-Aminopropanal -> NADH + 2 H+ + beta-Alanine in the cytosol. beta-Aminopropion aldehyde:NAD+ oxidoreductase (EC 1.2.1.3), no gene assigned.

Galactose metabolism
- UDP-glucose + D-Galactose 1-phosphate <-> UDP-galactose + Glucose-1-phosphate in the cytosol. UDPglucose:alpha-D-galactose-1-phosphate uridylyltransferase (EC 2.7.7.12), no gene assigned.

Carbon fixation in photosynthetic organisms
- D-fructose-6-phosphate + Glyceraldehyde3-phosphate <-> D-Xylulose5-phosphate + D-Erythrose4-phosphate in the cytosol. D-Fructose 6-phosphate:D-glyceraldehyde-3-phosphate glycolaldehyde (EC 2.2.1.1), no gene assigned.
- Sedoheptulose 1,7-bisphosphate <-> Glycerone-phosphate + D-Erythrose4-phosphate in the cytosol. Sedoheptulose 1,7-bisphosphate D-glyceraldehyde-3-phosphate-lyase (EC 4.1.2.13), no gene assigned.

Methane metabolism
- D-fructose-1,6-bisphosphate <-> Glycerone-phosphate + Glyceraldehyde3-phosphate in the cytosol. D-Fructose-1,6-bisphosphate D-glyceraldehyde-3-phosphate-lyase (EC 4.1.2.13), no gene assigned.
- H2O + Formylmethanofuran <-> Formate + Methanofuran in the cytosol. rxn07849 (EC 1.2.99.5), no gene assigned.

Sulfur metabolism
- H2O + Homocysteine -> NH3 + 2-Oxobutyrate + H2S in the cytosol. L-Homocysteine hydrogen-sulfide-lyase (deaminating) (EC 4.4.1.2), no gene assigned.

Benzoate degradation
- NADPH + H+ + Acetoacetyl-CoA -> NADP + (S)-3-Hydroxybutyryl-CoA in the cytosol. (S)-3-Hydroxybutanoyl-CoA:NADP+ oxidoreductase (EC 1.1.1.157), no gene assigned.
- H+ + 4-Carboxymuconolactone <-> CO2 + 3-oxoadipate-enol-lactone in the cytosol. 4-Carboxymuconolactone carboxy-lyase (EC 4.1.1.44), no gene assigned.

Retinol metabolism
- H2O + NAD + Retinal -> NADH + 2 H+ + Tretin M in the cytosol. retinal:NAD+ oxidoreductase (EC 1.2.1.36), no gene assigned.
- H2O + NAD + 9-cis-Retinal -> NADH + 2 H+ + 9-cis-Retinoic acid in the cytosol. retinal:NAD+ oxidoreductase (EC 1.2.1.36), no gene assigned.

C5-Branched dibasic acid metabolism
- H+ + cis-Aconitate -> CO2 + Itaconate in the cytosol. cis-Aconitate carboxy-lyase (EC 4.1.1.6), no gene assigned.

Fructose and mannose metabolism
- L-Fuculose1-phosphate <-> Glycerone-phosphate + L-Lactaldehyde in the cytosol. L-Fuculose-1-phosphate lactaldehyde-lyase (EC 4.1.2.17), no gene assigned.
- D-fructose-1-phosphate -> Glycerone-phosphate + D-Glyceraldehyde in the cytosol. D-Fructose 1-phosphate D-glyceraldehyde-3-phosphate-lyase (EC 4.1.2.13), no gene assigned.

L-lysine biosynthesis I
- Pyruvate + L-Aspartate4-semialdehyde -> 2 H2O + H+ + Dihydrodipicolinate in the cytosol. L-Aspartate-4-semialdehyde hydro-lyase (adding pyruvate and (EC 4.2.1.52), no gene assigned.

Ascorbate and aldarate metabolism
- 2 H2O + NAD + Glucurone -> NADH + 3 H+ + D-Glucarate in the cytosol. D-Glucuronolactone:NAD+ oxidoreductase (EC 1.2.1.3), no gene assigned.
- H2O + L-Galactose 1-phosphate -> Phosphate + H+ + L-Galactose in the cytosol. rxn07489 (EC 3.1.3.-), no gene assigned.

Lysine degradation
- H2O + NAD + 4-Trimethylammoniobutanal -> NADH + 2 H+ + gamma-butyrobetaine in the cytosol. 4-Trimethylammoniobutanal:NAD+ 1-oxidoreductase (EC 1.2.1.3, 1.2.1.47), no gene assigned.
- Glycine + 4-Trimethylammoniobutanal <-> 3-Hydroxy-N6,N6,N6-trimethyl-L-lysine in the cytosol. 5,10-Methylenetetrahydrofolate:glycine hydroxymethyltransferase (EC 2.1.2.1, 4.1.2.-), no gene assigned.

arachidonate metabolites biosynthesis
- H2O + Leukotriene C4 <-> L-Glutamate + LTD4 in the cytosol. (5-Glutamyl)-peptide:amino-acid 5-glutamyltransferase (EC 2.3.2.2), no gene assigned.

Cyanoamino acid metabolism
- L-Glutamate + L-3-Cyanoalanine <-> H2O + gamma-Glutamyl-beta-cyanoalanine in the cytosol. (5-Glutamyl)-peptide:amino-acid 5-glutamyltransferase (EC 2.3.2.2), no gene assigned.
- L-Glutamate + 3-Aminopropiononitrile <-> H2O + gamma-Glutamyl-3-aminopropiononitrile in the cytosol. gamma-Glutamyl-beta-aminopropiononitrile amidohydrolase (EC 2.3.2.2), no gene assigned.

Folate biosynthesis
- 3 H2O + 7,8-Dihydroneopterin 3'-triphosphate -> 3 Phosphate + 3 H+ + Dihydroneopterin in the cytosol. 2-Amino-4-hydroxy-6-(erythro-1,2,3-trihydroxypropyl) (EC 3.1.3.1), no gene assigned.

Valine, leucine and isoleucine biosynthesis
- 2,3-Dihydroxy-3-methylvalerate -> H2O + 3MOP in the cytosol. (R)-2,3-Dihydroxy-3-methylpentanoate hydro-lyase (EC 4.2.1.9), no gene assigned.

Styrene degradation
- H2O + Acrylamide -> NH3 + Acrylate in the cytosol. AMID5 (EC 3.5.1.4), no gene assigned.

acetyl-CoA fermentation to butanoate II
- NADPH + H+ + Acetoacetyl-CoA -> NADP + 3-Hydroxybutanoyl-CoA in the cytosol. (S)-3-Hydroxybutanoyl-CoA:NADP+ oxidoreductase (EC 1.1.1.157), no gene assigned.

Lipopolysaccharide biosynthesis
- Sedoheptulose7-phosphate <-> D-Glycero-D-manno-heptose7-phosphate in the cytosol. sedoheptulose 7-phosphate isomerase (EC 5.-.-.-), no gene assigned.
- H2O + D-Glycero-D-manno-heptose1-7-bisphosphate -> Phosphate + H+ + D-Glycero-D-manno-heptose1-phosphate in the cytosol. D-glycero-D-manno-heptose 1,7-bisphosphate phosphatase (EC 3.1.-.-), no gene assigned.

Limonene and pinene degradation
- H2O + NAD + Perillaldehyde -> NADH + 2 H+ + Perillic acid in the cytosol. Aldehyde:NAD+ oxidoreductase (EC 1.2.1.3), no gene assigned.

Biosynthesis of ansamycins
- ribose-5-phosphate + Aminofructose 6-phosphate -> Sedoheptulose7-phosphate + Iminoerythrose 4-phosphate in the cytosol. sedoheptulose-7-phosphate:D-glyceraldehyde-3-phosphate (EC 2.2.1.1), no gene assigned.

Metabolism of xenobiotics by cytochrome P450
- NAD + Chloral hydrate -> NADH + 2 H+ + Trichloroacetate in the cytosol. Chloral:NAD(P)+ oxidoreductase (EC 1.2.1.5), no gene assigned.

adenosylcobalamin biosynthesis II (aerobic)
- S-Adenosyl-homocysteine + H+ + Precorrin 2 -> S-Adenosyl-L-methionine + Precorrin 1 in the cytosol. S-adenosyl-L-methionine:precorrin-1 C-methyltransferase (EC 2.1.1.107), no gene assigned.
- S-Adenosyl-homocysteine + H+ + Precorrin 1 -> S-Adenosyl-L-methionine + UroporphyrinogenIII in the cytosol. S-adenosyl-L-methionine:uroporphyrinogen-III C-methyltransferase (EC 2.1.1.107), no gene assigned.

oxalate degradation II
- Oxalate + Formyl-CoA <-> Formate + Oxalyl-CoA in the cytosol. formyl-CoA:oxalate CoA-transferase (EC 2.8.3.16), no gene assigned.

Taurine and hypotaurine metabolism
- H+ + Taurine + (5-L-Glutamyl)-peptide <-> 5-Glutamyl-taurine + Peptide in the cytosol. (5-Glutamyl)-peptide:amino-acid 5-glutamyltransferase (EC 2.3.2.2), no gene assigned.

Fatty Acid Degradation
- NAD + Reduced rubredoxin <-> NADH + H+ + Oxidized rubredoxin in the cytosol. Rubredoxin:NAD+ oxidoreductase (EC 1.18.1.1, 1.18.1.4), no gene assigned.

Ether lipid metabolism
- Acyl-CoA + 1-Alkyl-sn-glycero-3-phosphate -> CoA + 2-Acyl-1-alkyl-sn-glycero-3-phosphate in the cytosol. Acetyl-CoA:1-alkyl-sn-glycero-3-phosphate 2-O-acetyltransferase (EC 2.3.1.51), no gene assigned.

Glycosphingolipid biosynthesis - ganglio series
- H2O + GM2 -> N-Acetyl-D-chondrosamine + GM3 in the cytosol. N-Acetyl-D-galactosaminyl-(N-acetylneuraminyl)-D-galactosyl-D- (EC 3.2.1.52), no gene assigned.

Penicillin and cephalosporin biosynthesis
- H2O + Penam -> H+ + Penicilloic acid in the cytosol. Penicillin hydrolase (EC 3.5.2.6), no gene assigned.

vancomycin resistance I
- H2O + Ala-Ala <-> 2 D-Alanine in the cytosol. D-Ala-D-Ala dipeptidase (EC 3.4.13.22, 3.4.17.14), no gene assigned.

Biosynthesis of unsaturated fatty acids
- NADPH + H+ + 3-Oxostearoyl-CoA -> NADP + 3-Hydroxystearoyl-CoA in the cytosol. rxn07573 (EC 1.1.1.-), no gene assigned.

Geraniol degradation
- 3-Hydroxy-3-(4-methylpent-3-en-1-yl)glutaryl-CoA <-> Acetate + 7-Methyl-3-oxo-6-octenoyl-CoA in the cytosol. 3-hydroxy-3-(4-methylpent-3-en-1-yl)glutaryl-CoA acetate-lyase (EC 4.1.99.-, 4.1.3.26), no gene assigned.

enterobacterial common antigen biosynthesis
- UDP-N-acetylglucosamine + Undecaprenylphosphate <-> UMP + Undecaprenyl diphospho N-acetyl-glucosamine in the cytosol. UDP-N-acetylglucosamine:undecaprenylphosphate N-acetylglucosamine -1-phosphate transferase (EC 2.7.8.33), no gene assigned.

superpathway of phospholipid biosynthesis I (bacteria)
- Glycerol-3-phosphate + strcoa -> CoA + 1-octadecanoyl-sn-glycerol 3-phosphate in the cytosol. stearoyl-glycerol-3-phosphate O-acyltransferase (EC 2.3.1.15), no gene assigned.

Arachidonic acid metabolism
- Leukotriene C4 + Amino acid <-> LTD4 + 5-L-Glutamyl amino acid in the cytosol. (5-Glutamyl)-peptide:amino-acid 5-glutamyltransferase (EC 2.3.2.2), no gene assigned.

Drug metabolism - other enzymes
- H2O + NAD + 6-Thioinosine 5'-monophosphate <-> NADH + H+ + 6-Thioxanthine 5'-monophosphate in the cytosol. 6-thioinosine 5'-monophosphate:NAD+ oxidoreductase (EC 1.1.1.205), no gene assigned.
- PPi + AMP + L-Glutamate + H+ + 6-Thioguanosine monophosphate -> H2O + ATP + L-Glutamine + 6-Thioxanthine 5'-monophosphate in the cytosol. 6-thioxanthine 5'-monophosphate:L-glutamine amido-ligase (EC 6.3.5.2), no gene assigned.

ATP biosynthesis
- ADP [cytosol] + Phosphate [cytosol] + 4 H+ [extracellularC] -> H2O [cytosol] + ATP [cytosol] + 3 H+ [cytosol]. ATP synthase (four protons for one ATP) (periplasm) (EC 3.6.3.14, 7.1.2.2), no gene assigned.

L-leucine degradation I
- ADP + Phosphate + Isovaleryl-CoA -> ATP + CoA + Isovaleric acid in the cytosol. 4-Methyl-2-oxopentanoate:NAD+ oxidoreductase (EC 1.2.1.25), no gene assigned.